MapMan bin: DNA damage response > mismatch repair (MMR) > MSH2-x mismatch repair heterodimer components
Species: Anthoceros agrestis
Database: MapMan bin assignment (PLAZA 5.0)
Identifier: 14.7.1
Parent bin: DNA damage response > mismatch repair (MMR)
Child terms with annotated genes: DNA damage response > mismatch repair (MMR) > MSH2-x mismatch repair heterodimer components > component MSH2 (1); DNA damage response > mismatch repair (MMR) > MSH2-x mismatch repair heterodimer components > component MSH6 (1); DNA damage response > mismatch repair (MMR) > MSH2-x mismatch repair heterodimer components > component MSH7 (1)

DNA damage response > mismatch repair (MMR) > MSH2-x mismatch repair heterodimer components > component MSH2 (1):
- AagrBONN_evm.TU.Sc2ySwM_344.1255

DNA damage response > mismatch repair (MMR) > MSH2-x mismatch repair heterodimer components > component MSH6 (1):
AagrBONN_evm.TU.Sc2ySwM_228.348

DNA damage response > mismatch repair (MMR) > MSH2-x mismatch repair heterodimer components > component MSH7 (1):
AagrBONN_evm.TU.Sc2ySwM_117.3304
